# LOC105177448 targets

Organism: Sesamum indicum
Source: PlantRegMap
Method: promoter motif matches that lie in conserved elements or pass the FunTFBS conservation filter

Targets with a functional binding site (FunTFBS) (40):
LOC105161390, LOC105162104, LOC105168001, LOC105155712, LOC105159710, LOC105162516, LOC105163507, LOC105157613, LOC105160548, LOC105159434, LOC105165335, LOC105169490, LOC105159686, LOC105160078, LOC105166175, LOC105159199, LOC105172944, LOC105180060, LOC105162490, LOC105176322, LOC105166735, LOC105172687, LOC105162088, LOC105160386, LOC105158083,
LOC105174910, LOC105164144, LOC105174448, LOC105176027, LOC105159892, LOC105174479, LOC105179992, LOC105155661, LOC105177788, LOC105177088, LOC105163408, LOC105165286, LOC105155454, LOC105163981, LOC105170919

Targets with a motif in a conserved element (155):
LOC105155384, LOC105155440, LOC105155582, LOC105155814, LOC105156077, LOC105156175, LOC105156298, LOC105156347, LOC105156376, LOC105156392, LOC105156416, LOC105156548, LOC105156722, LOC105156759, LOC105156899, LOC105157185, LOC105157346, LOC105157536, LOC105157648, LOC105157705, LOC105157706, LOC105157746, LOC105157810, LOC105157837, LOC105157863,
LOC105157879, LOC105157926, LOC105158028, LOC105158248, LOC105158263, LOC105158293, LOC105158348, LOC105158349, LOC105158809, LOC105159667, LOC105159806, LOC105159956, LOC105159973, LOC105160499, LOC105160706, LOC105160893, LOC105160947, LOC105161071, LOC105161086, LOC105161095, LOC105161451, LOC105161583, LOC105161762, LOC105161946, LOC105162122,
LOC105162150, LOC105162243, LOC105162360, LOC105162398, LOC105162514, LOC105162553, LOC105162691, LOC105162748, LOC105162829, LOC105162971, LOC105163220, LOC105163333, LOC105164134, LOC105164277, LOC105164390, LOC105164688, LOC105164934, LOC105164992, LOC105165310, LOC105165322, LOC105165558, LOC105165588, LOC105165679, LOC105165879, LOC105165987,
LOC105166033, LOC105166121, LOC105166140, LOC105166424, LOC105166606, LOC105166779, LOC105166803, LOC105166953, LOC105167010, LOC105167043, LOC105167068, LOC105167493, LOC105167542, LOC105167622, LOC105167746, LOC105167850, LOC105167985, LOC105167998, LOC105168019, LOC105168193, LOC105168286, LOC105168638, LOC105168639, LOC105168982, LOC105169651,
LOC105170078, LOC105170426, LOC105170439, LOC105170611, LOC105170615, LOC105170890, LOC105171010, LOC105171158, LOC105171331, LOC105171485, LOC105171495, LOC105171576, LOC105172113, LOC105172961, LOC105173197, LOC105173554, LOC105174259, LOC105174321, LOC105174506, LOC105174844, LOC105175049, LOC105175193, LOC105175324, LOC105175348, LOC105175402,
LOC105175423, LOC105175509, LOC105175563, LOC105175569, LOC105175859, LOC105176203, LOC105176313, LOC105176474, LOC105176597, LOC105176703, LOC105177027, LOC105177360, LOC105177489, LOC105178010, LOC105178875, LOC105178915, LOC105179469, LOC105179829, LOC105179836, LOC105179915, LOC105180345, psaB, rps4, tRNA-Arg, tRNA-Thr,
TRNAA-UGC, TRNAK-UUU, TRNAM-CAU, TRNAT-UGU, TRNAV-AAC
